p53 signaling pathway - Arvicanthis niloticus (African grass rat)
KEGG pathway anu04115
Organism: Arvicanthis niloticus (African grass rat) (Eukaryotes > Animals > Mammals > Rodents)
The steps and any description are KEGG's general ones. This genome's genes are matched to them by orthology.
Class: Cellular Processes > Cell growth and death

p53 activation is induced by a number of stress signals, including DNA damage, oxidative stress and activated oncogenes. The p53 protein is employed as a transcriptional activator of p53-regulated genes. This results in three major outputs; cell cycle arrest, cellular senescence or apoptosis. Other p53-regulated gene functions communicate with adjacent cells, repair the damaged DNA or set up positive and negative feedback loops that enhance or attenuate the functions of the p53 protein and integrate these stress responses with other signal transduction pathways.

Interactions and regulation (reference wiring, genes placed by orthology)
Atm activates Chek2 and Tp53 by phosphorylation.
Chek2 activates Tp53 by phosphorylation.
Tp53 activates Mdm2.
Tp53 induces expression of Cdkn1a, Sfn/117722519 [SFN]/117719779 [SFN], Rprm, Gadd45a/Gadd45g/Gadd45b, Gtse1, Fas, Pidd1, 117704975 [TNFRSF10A_B], Bax, Pmaip1, Tp53i3/Ei24, Shisa5, Perp, Zmat3, Siah1, Igfbp3, Serpine1, Adgrb1, Cd82, Thbs1, Serpinb5, Ddb2, Rrm2/Rrm2b, Sesn1/Sesn3/Sesn2, Pten, Tsc2, Steap3, Mdm2, Cop1, Rchy1, Ccng1/Ccng2, Ppm1d/117702357 [PPM1D], Tp73, Siva1, Aifm2 and Znf385a.
Sfn/117722519 [SFN]/117719779 [SFN] inhibits the complex of Cdk1 + Ccnb1/Ccnb2/117717125 [CCNB1].
Cdkn1a inhibits the complex of Cdk4/Cdk6 + Ccnd1/Ccnd2/Ccnd3 and the complex of Cdk2 + Ccne2/Ccne1/117717876 [CCNE].
Gadd45a/Gadd45g/Gadd45b inhibits the complex of Cdk1 + Ccnb1/Ccnb2/117717125 [CCNB1].
117704975 [TNFRSF10A_B] acts indirectly on Casp8.
Casp8 activates Casp3.
Siva1 inhibits Bcl2l1 and Bcl2.
Bcl2 inhibits Bax.
Bcl2l1 inhibits Bax.
Siah1 acts indirectly on Cycs group (Cycs, 117717119 [CYC], 117700217 [CYC], 117701548 [CYC], 117704117 [CYC]).
Cycs group activates Casp9.
Casp9 activates Casp3.
Igfbp3 inhibits Igf1.
Atr activates Chek1 and Tp53 by phosphorylation.
Chek1 activates Tp53 by phosphorylation.
117709131 [CDKN2A] inhibits Mdm2.
Bbc3 induces expression of Tp53.
Bid acts indirectly on Cycs group.
Apaf1 activates Casp9.
Mdm4/117699429 [MDM4] activates Mdm2.
Mdm4/117699429 [MDM4] inhibits Tp53.
Ppp1r13l inhibits Tp53.

Genes
Atm (117699494): serine-protein kinase ATM [K04728; EC 2.7.11.1]
Chek2 (117697671): serine/threonine-protein kinase Chk2 isoform X1 [K06641; EC 2.7.11.1]
Atr (117693267): serine/threonine-protein kinase ATR [K06640; EC 2.7.11.1]
Chek1 (117699162): serine/threonine-protein kinase Chk1 [K02216; EC 2.7.11.1]
Gorab (117716183): RAB6-interacting golgin isoform X1 [K19748]
117709131: cyclin-dependent kinase inhibitor 2A-like [K06621]
Mdm2 (117696339): E3 ubiquitin-protein ligase Mdm2 isoform X1 [K06643; EC 2.3.2.27]
Mdm4 (117716010): protein Mdm4 isoform X1 [K10127]
117699429: LOW QUALITY PROTEIN: protein Mdm4-like [K10127]
Tp53 (117710574): cellular tumor antigen p53 [K04451]
Ppp1r13l (117720428): relA-associated inhibitor [K27356]
Cdkn1a (117724897): cyclin-dependent kinase inhibitor 1 [K06625]
Ccnd1 (117711496): G1/S-specific cyclin-D1 isoform X1 [K04503]
Ccnd2 (117714829): G1/S-specific cyclin-D2 [K10151]
Ccnd3 (117722295): G1/S-specific cyclin-D3 [K10152]
Cdk4 (117696408): cyclin-dependent kinase 4 isoform X1 [K02089; EC 2.7.11.22]
Cdk6 (117720333): cyclin-dependent kinase 6 [K02091; EC 2.7.11.22]
Ccne2 (117698572): G1/S-specific cyclin-E2 isoform X1 [K06626]
117717876: LOW QUALITY PROTEIN: G1/S-specific cyclin-E2-like [K06626]
Ccne1 (117712916): G1/S-specific cyclin-E1 [K06626]
Cdk2 (117696564): cyclin-dependent kinase 2 isoform X1 [K02206; EC 2.7.11.22]
117722519: 14-3-3 protein sigma-like [K06644]
Sfn (117708321): 14-3-3 protein sigma [K06644]
117719779: 14-3-3 protein sigma-like [K06644]
Rprm (117703915): protein reprimo [K10128]
Ccnb1 (117723665): G2/mitotic-specific cyclin-B1 [K05868]
117717125: G2/mitotic-specific cyclin-B1-like isoform X1 [K05868]
Ccnb2 (117699767): G2/mitotic-specific cyclin-B2 [K21770]
Cdk1 (117724459): cyclin-dependent kinase 1 [K02087; EC 2.7.11.22, 2.7.11.23]
Gadd45a (117715599): growth arrest and DNA damage-inducible protein GADD45 alpha [K04402]
Gadd45g (117713452): growth arrest and DNA damage-inducible protein GADD45 gamma [K04402]
Gadd45b (117696104): growth arrest and DNA damage-inducible protein GADD45 beta [K04402]
Gtse1 (117718447): G2 and S phase-expressed protein 1 [K10129]
Znf385a (117718749): zinc finger protein 385A isoform X1 [K26543]
Fas (117700780): tumor necrosis factor receptor superfamily member 6 isoform X1 [K04390]
Pidd1 (117709048): p53-induced death domain-containing protein 1 [K10130]
117704975: tumor necrosis factor receptor superfamily member 10B-like [K04722]
Casp8 (117704983): caspase-8 [K04398; EC 3.4.22.61]
Bid (117715167): BH3-interacting domain death agonist [K04726]
Bax (117722249): apoptosis regulator BAX isoform X1 [K02159]
Pmaip1 (117719540): phorbol-12-myristate-13-acetate-induced protein 1 [K10131]
Bbc3 (117700355): bcl-2-binding component 3 isoform X1 [K10132]
Siva1 (117697544): apoptosis regulatory protein Siva [K22744]
Bcl2l1 (117703673): bcl-2-like protein 1 [K04570]
Bcl2 (117716348): apoptosis regulator Bcl-2 isoform X1 [K02161]
Tp53i3 (117716843): LOW QUALITY PROTEIN: quinone oxidoreductase PIG3 [K10133; EC 1.6.5.5]
Ei24 (117699352): etoposide-induced protein 2.4 homolog [K10134]
Shisa5 (117693716): protein shisa-5 isoform X1 [K10135]
Perp (117701143): p53 apoptosis effector related to PMP-22 [K10136]
Zmat3 (117706828): zinc finger matrin-type protein 3 isoform X1 [K10137]
Siah1 (117723510): E3 ubiquitin-protein ligase SIAH1 isoform X1 [K04506; EC 2.3.2.27]
117717119: cytochrome c [K08738]
117700217: cytochrome c [K08738]
117701548: cytochrome c [K08738]
Cycs (117720836): cytochrome c [K08738]
117704117: cytochrome c [K08738]
Apaf1 (117696384): apoptotic protease-activating factor 1 [K02084]
Casp9 (117708916): caspase-9 [K04399; EC 3.4.22.62]
Casp3 (117721984): caspase-3 [K02187; EC 3.4.22.56]
Aifm2 (117724400): ferroptosis suppressor protein 1 isoform X1 [K22745]
Igfbp3 (117713128): insulin-like growth factor-binding protein 3 [K10138]
Igf1 (117696437): insulin-like growth factor I isoform X1 [K05459]
Serpine1 (117698004): plasminogen activator inhibitor 1 [K03982]
Adgrb1 (117718818): adhesion G protein-coupled receptor B1 isoform X1 [K04596]
Cd82 (117704175): CD82 antigen [K06509]
Thbs1 (117704005): thrombospondin-1 isoform X1 [K16857]
Serpinb5 (117716598): serpin B5 [K10139]
Ddb2 (117703801): DNA damage-binding protein 2 [K10140]
Rrm2 (117717299): ribonucleoside-diphosphate reductase subunit M2 [K10808; EC 1.17.4.1]
Rrm2b (117719023): ribonucleoside-diphosphate reductase subunit M2 B isoform X1 [K10808; EC 1.17.4.1]
Sesn1 (117724324): sestrin-1 isoform X1 [K10141]
Sesn3 (117699915): sestrin-3 [K10141]
Sesn2 (117709092): sestrin-2 [K20394]
Pten (117697279): phosphatidylinositol 3,4,5-trisphosphate 3-phosphatase and dual-specificity protein phosphatase PTEN [K01110; EC 3.1.3.16, 3.1.3.48, 3.1.3.67]
Tsc2 (117710404): tuberin isoform X1 [K07207]
Steap3 (117716352): metalloreductase STEAP3 isoform X1 [K10142; EC 1.16.1.-]
Cop1 (117716213): E3 ubiquitin-protein ligase COP1 isoform X1 [K10143; EC 2.3.2.27]
Rchy1 (117712687): RING finger and CHY zinc finger domain-containing protein 1 [K10144; EC 2.3.2.27]
Ccng1 (117710409): cyclin-G1 [K10145]
Ccng2 (117699840): cyclin-G2 [K10146]
Ppm1d (117711635): protein phosphatase 1D [K10147; EC 3.1.3.16]
117702357: LOW QUALITY PROTEIN: protein phosphatase 1D-like [K10147; EC 3.1.3.16]
Tp73 (117708807): tumor protein p73 isoform X1 [K10148]

Related pathways
Cell cycle; Apoptosis; Cellular senescence
